Organism: Triticum dicoccoides
Source: MapMan bin assignment (PLAZA 5.0)

Genes assigned to this bin (6):
- LOC119276565 (WD-40 repeat-containing protein MSI4-like)
- LOC119303033 (histone-binding protein MSI1 homolog)
- LOC119311368 (histone-binding protein MSI1-like)
- MSI1 (Transducin/WD40 repeat-like superfamily protein)
- TRIDC3AG037590
- TRIDC5AG048970

MapMan bin: Chromatin organisation > histone chaperone activities > CAF1 histone chaperone complex > component CAF1c/MSI
Identifier: 12.2.1.3
Parent bin: Chromatin organisation > histone chaperone activities > CAF1 histone chaperone complex
